One subsystem of Lelliottia_amnigena_S4_bc4_testmultiplegenomes (TheMEMOLab/SalmonMicrobialGenomeAtlas_SMGA), a genome-scale metabolic model of Lelliottia amnigena: 15 reactions and 14 genes.

1. ATP phosphoribosyltransferase, EC 2.4.2.17
   ATP + 5-Phospho-alpha-D-ribose 1-diphosphate -> Diphosphate + 1-(5-Phosphoribosyl)-ATP  (cytosol)
   Genes: Lelliottia_amnigena_S4_bc4__testmultiplegenomes.RAST.CDS.711

2. phosphoribosyl-ATP pyrophosphatase, EC 3.6.1.31
   Water + 1-(5-Phosphoribosyl)-ATP -> proton + Diphosphate + 1-(5-Phosphoribosyl)-AMP  (cytosol)
   Genes: Lelliottia_amnigena_S4_bc4__testmultiplegenomes.RAST.CDS.718

3. phosphoribosyl-AMP cyclohydrolase, EC 3.5.4.19
   Water + 1-(5-Phosphoribosyl)-AMP -> 1-(5-Phosphoribosyl)-5-[(5-phosphoribosylamino)methylideneamino]imidazole-4-carboxamide  (cytosol)
   Genes: Lelliottia_amnigena_S4_bc4__testmultiplegenomes.RAST.CDS.718

4. 1-(5-phosphoribosyl)-5-[(5-phosphoribosylamino)methylideneamino)imidazole-4-carboxamide isomerase, EC 5.3.1.16
   1-(5-Phosphoribosyl)-5-[(5-phosphoribosylamino)methylideneamino]imidazole-4-carboxamide <-> 5-[(5-phospho-1-deoxyribulos-1-ylamino)methylideneamino]-1-(5-phosphoribosyl)imidazole-4-carboxamide  (cytosol)
   Genes: Lelliottia_amnigena_S4_bc4__testmultiplegenomes.RAST.CDS.716

5. Imidazole-glycerol-3-phosphate synthase, EC 2.4.2.-, 4.1.3.-, 4.3.2.
   L-glutamine + 5-[(5-phospho-1-deoxyribulos-1-ylamino)methylideneamino]-1-(5-phosphoribosyl)imidazole-4-carboxamide -> 5-Amino-1-(5-Phospho-D-ribosyl)imidazole-4-carboxamide + D-erythro-1-(Imidazol-4-yl)glycerol 3-phosphate + L-glutamate + proton  (cytosol)
   Genes: Lelliottia_amnigena_S4_bc4__testmultiplegenomes.RAST.CDS.715 or Lelliottia_amnigena_S4_bc4__testmultiplegenomes.RAST.CDS.717

6. imidazoleglycerol-phosphate dehydratase, EC 4.2.1.19
   D-erythro-1-(Imidazol-4-yl)glycerol 3-phosphate -> Water + 3-(Imidazol-4-yl)-2-oxopropyl phosphate  (cytosol)
   Genes: Lelliottia_amnigena_S4_bc4__testmultiplegenomes.RAST.CDS.714

7. Histidinol-phosphate aminotransferase (EC 2.6.1.9)
   2-Oxoglutarate + L-Histidinol phosphate <-> L-glutamate + 3-(Imidazol-4-yl)-2-oxopropyl phosphate  (cytosol)
   Genes: Lelliottia_amnigena_S4_bc4__testmultiplegenomes.RAST.CDS.713

8. histidinol-phosphatase, EC 3.1.3.15
   Water + L-Histidinol phosphate -> L-Histidinol + hydrogenphosphate  (cytosol)
   Genes: Lelliottia_amnigena_S4_bc4__testmultiplegenomes.RAST.CDS.714

9. L-histidinol:NAD+ oxidoreductase
   L-Histidinol + Nicotinamide adenine dinucleotide <-> proton + L-Histidinal + Nicotinamide adenine dinucleotide - reduced  (cytosol)
   Genes: Lelliottia_amnigena_S4_bc4__testmultiplegenomes.RAST.CDS.712

10. L-histidinal:NAD+ oxidoreductase
   Water + L-Histidinal + Nicotinamide adenine dinucleotide -> 2 proton + L-histidine + Nicotinamide adenine dinucleotide - reduced  (cytosol)
   Genes: Lelliottia_amnigena_S4_bc4__testmultiplegenomes.RAST.CDS.712

11. Histidase
   L-histidine -> Ammonium + Urocanate  (cytosol)
   Genes: Lelliottia_amnigena_S4_bc4__testmultiplegenomes.RAST.CDS.3678

12. Urocanase, EC 4.2.1.49
   Water + Urocanate -> 4-Imidazolone-5-propanoate  (cytosol)
   Genes: Lelliottia_amnigena_S4_bc4__testmultiplegenomes.RAST.CDS.3677

13. Imidazolonepropionase, EC 3.5.2, 3.5.2.7
   4-Imidazolone-5-propanoate + Water -> N-Formimidoyl-L-glutamate + proton  (cytosol)
   Genes: Lelliottia_amnigena_S4_bc4__testmultiplegenomes.RAST.CDS.3674

14. formimidoylglutamase, EC 3.5.3.8
   N-Formimidoyl-L-glutamate + Water + proton -> Formamide + L-glutamate  (cytosol)
   Genes: Lelliottia_amnigena_S4_bc4__testmultiplegenomes.RAST.CDS.3675

15. iad[c] amidohydrolase
   Water + Indole-3-acetamide -> indole-3-acetate + Ammonium  (cytosol)
   Genes: Lelliottia_amnigena_S4_bc4__testmultiplegenomes.RAST.CDS.3570 or Lelliottia_amnigena_S4_bc4__testmultiplegenomes.RAST.CDS.3229

Subsystem: Histidine metabolism